Aminobenzoate degradation - Rubrobacter xylanophilus
KEGG pathway rxy00627
Organism: Rubrobacter xylanophilus (Prokaryotes > Bacteria > Actinomycetota > Rubrobacter)
Genes are placed on KEGG's reference pathway by orthology. The organism may not use every step.
Class: Metabolism > Xenobiotics biodegradation and metabolism

Reactions
* Anthranilate => Anthraniloyl-CoA. ATP + Anthranilate + CoA <=> AMP + Diphosphate + Anthraniloyl-CoA (R00982, EC 6.2.1.32). Catalysed by 2-aminobenzoate-CoA ligase: Rxyl_2279.
* Anthraniloyl-CoA => 2-Amino-5-oxocyclohex-1-enecarbonyl-CoA. Anthraniloyl-CoA + Oxygen + 2 NADH + 2 H+ <=> 2-Amino-5-oxocyclohex-1-enecarbonyl-CoA + H2O + 2 NAD+ (R03998, EC 1.14.13.40). Catalysed by anthraniloyl-CoA monooxygenase: Rxyl_2274.
* Anthraniloyl-CoA => 2-Amino-5-oxocyclohex-1-enecarbonyl-CoA. Anthraniloyl-CoA + Oxygen + 2 NADPH + 2 H+ <=> 2-Amino-5-oxocyclohex-1-enecarbonyl-CoA + H2O + 2 NADP+ (R03999, EC 1.14.13.40). Catalysed by anthraniloyl-CoA monooxygenase: Rxyl_2274.
* Benzoyl phosphate => Benzoate. Benzoyl phosphate + H2O <=> Benzoate + Orthophosphate (R01421, EC 3.6.1.7). Catalysed by acylphosphatase: Rxyl_0794.
* Vanillate => 3,4-Dihydroxybenzoate. Vanillate + Tetrahydrofolate <=> 3,4-Dihydroxybenzoate + 5-Methyltetrahydrofolate (R10136, EC 2.1.1.341). Catalysed by vanillate/3-O-methylgallate O-demethylase: Rxyl_0192, Rxyl_0209, Rxyl_1565.
* 4-Hydroxyphenylglyoxylate => 4-Hydroxybenzaldehyde. 4-Hydroxyphenylglyoxylate <=> 4-Hydroxybenzaldehyde + CO2 (R02672, EC 4.1.1.7). Catalysed by benzoylformate decarboxylase: Rxyl_0944, Rxyl_1542.
* alpha-Oxo-benzeneacetic acid => Benzaldehyde. alpha-Oxo-benzeneacetic acid <=> Benzaldehyde + CO2 (R01764, EC 4.1.1.7). Catalysed by benzoylformate decarboxylase: Rxyl_0944, Rxyl_1542.
* Phenol => Catechol. Phenol + Oxygen + NADPH + H+ <=> Catechol + NADP+ + H2O (R00815, EC 1.14.13.7). Catalysed by phenol 2-monooxygenase (NADPH): Rxyl_0473.
* Benzonitrile => Benzoate. Benzonitrile + 2 H2O <=> Benzoate + Ammonia (R05591, EC 3.5.5.1). Catalysed by nitrilase: Rxyl_0235.
* Benzonitrile => Benzamide. Benzonitrile + H2O <=> Benzamide (R05596, EC 4.2.1.84). Catalysed by nitrile hydratase subunit alpha: Rxyl_2315.
* Benzamide => Benzoate. Benzamide + H2O <=> Benzoate + Ammonia (R05590, EC 3.5.1.4). Catalysed by amidase: Rxyl_0238, Rxyl_0468, Rxyl_1701.
* 3-O-Methylgallate => Gallate. 3-O-Methylgallate + Tetrahydrofolate <=> Gallate + 5-Methyltetrahydrofolate (R09271, EC 2.1.1.341). Catalysed by vanillate/3-O-methylgallate O-demethylase: Rxyl_0192, Rxyl_0209, Rxyl_1565.
